One subsystem of EMBL GEMs Marinomonas posidonica IVIA Po 181, a genome-scale metabolic model of Marinomonas posidonica IVIA Po 181: 10 reactions and 13 genes.
The model file names no subsystems; reactions are grouped by the subsystem or pathway that their identifiers have in BiGG, VMH, KEGG or MetaCyc, so a group may be only a fragment of its pathway.

reaction | equation | compartment | EC | gene rule | PMID
D-serine dehydrogenase | NADP+ + D-Serine <=> 2-Aminomalonate semialdehyde + H+ + NADPH | cytosol | - | WP_013796545.1 | -
L-serine dehydrogenase | NADP+ + L-Serine <=> 2-Aminomalonate semialdehyde + H+ + NADPH | cytosol | 1.1.1.276 | WP_013795731.1 or WP_013796545.1 | -
Glycerate kinase | ATP + (R)-Glycerate => D-Glycerate 2-phosphate + ADP + H+ | cytosol | 2.7.1.31 | WP_013798021.1 | -
Phosphoglycerate dehydrogenase | 3-Phospho-D-glycerate + NAD+ => 3-Phosphohydroxypyruvate + H+ + NADH | cytosol | 1.1.1.95 | WP_013796703.1 or WP_013797876.1 | -
Phosphoserine transaminase | 3-Phosphohydroxypyruvate + L-Glutamate => 2-Oxoglutarate + O-Phospho-L-serine | cytosol | 2.6.1.52 | WP_013795734.1 | -
Phosphoserine phosphatase (L-serine) | H2O + O-Phospho-L-serine => Phosphate + L-Serine | cytosol | 3.1.3.3 | WP_013795445.1 or WP_013797098.1 | -
Glycine hydroxymethyltransferase, reversible | L-Serine + 5,6,7,8-Tetrahydrofolate <=> Glycine + H2O + 5,10-Methylenetetrahydrofolate | cytosol | 2.1.2.1 | WP_013796195.1 | -
Glycine C-acetyltransferase | Acetyl-CoA + Glycine <=> L-2-Amino-3-oxobutanoate + CoA | cytosol | 2.3.1.37 | WP_013795114.1 or WP_013796753.1 | -
L-serine deaminase | L-Serine => Ammonium + Pyruvate | cytosol | 4.3.1.19 | WP_013795480.1 | -
L-threonine dehydrogenase | NAD+ + L-Threonine => L-2-Amino-3-oxobutanoate + H+ + NADH | cytosol | 1.1.1.103 | WP_013795113.1 | -

Subsystem: Glycine and Serine Metabolism